Prephenate biosynthesis in Pseudoalteromonas piscicida

Class: Metabolic intermediate biosynthesis. Proteins placed by automatic annotation (unreviewed entries).

Sub-pathway: prephenate from chorismate
Step 1 of 1: chorismate mutase (EC 5.4.99.5); prephenate dehydratase (EC 4.2.1.51). Genes: CEX98_06505 (A0A2A5JSW8)
  chorismate = prephenate [RHEA:13897]
  prephenate + H(+) = 3-phenylpyruvate + CO2 + H2O [RHEA:21648]

Not placed at a step:
Other members. Genes: tyrA (CEX98_06580, A0A2A5JTC3)
